Siroheme biosynthesis in Cylindrobasidium torrendii FP15055 ss-10

Class: Porphyrin-containing compound metabolism. Proteins placed by automatic annotation (unreviewed entries).

Sub-pathway: sirohydrochlorin from precorrin-2
Step 1 of 1: precorrin-2 dehydrogenase (EC 1.3.1.76). Genes: CYLTODRAFT_368127 (A0A0D7BR03)
  precorrin-2 + NAD(+) = sirohydrochlorin + NADH + 2 H(+) [RHEA:15613]
